Two-component system - Borreliella bissettii
KEGG pathway bbs02020
Organism: Borreliella bissettii (Prokaryotes > Bacteria > Spirochaetota > Borreliella)
Derived from the reference map by orthology, which does not show that the pathway is active here.
Only part of this genome's gene assignments is listed here.
Class: Environmental Information Processing > Signal transduction

Interactions and regulation (reference wiring, genes placed by orthology):
- The complex of cheA/BbiDN127_0569 [cheA] + BbiDN127_0581 [mcp] group (BbiDN127_0581 [mcp], BbiDN127_0600 [mcp], BbiDN127_0601 [mcp], BbiDN127_0691 [mcp], BbiDN127_0692 [mcp]) + BbiDN127_0311 [cheW]/BbiDN127_0567 [cheW]/BbiDN127_0681 [cheW] activates cheY/BbiDN127_0572 [cheY] and BbiDN127_0411 [cheB]/BbiDN127_0570 [cheB] by phosphorylation.
- BbiDN127_0411 [cheB]/BbiDN127_0570 [cheB] inhibits BbiDN127_0581 [mcp] group by demethylation.
- BbiDN127_0040 [cheR]/BbiDN127_0410 [cheR] activates BbiDN127_0581 [mcp] group by methylation.

Genes:
- BbiDN127_0040: cheR methyltransferase, all-alpha domain protein [K00575; EC 2.1.1.80]
- BbiDN127_0410: chemotaxis protein methyltransferase [K00575; EC 2.1.1.80]
- thlA (BbiDN127_0108): acetyl-CoA acetyltransferase [K00626; EC 2.3.1.9]
- dnaA (BbiDN127_0439): chromosomal replication initiator protein [K02313]
- BbiDN127_0145: Bacterial flagellin [K02406]
- BbiDN127_0416: his Kinase A domain protein [K02489; EC 2.7.13.3]
- BbiDN127_0281: motility protein A [K02556]
- rpoN (BbiDN127_0452): RNA polymerase sigma-54 factor [K03092]
- BbiDN127_0581: methyl-accepting chemotaxis (MCP) signaling domain protein [K03406]
- BbiDN127_0600: methyl-accepting chemotaxis (MCP) signaling domain protein [K03406]
- BbiDN127_0601: methyl-accepting chemotaxis (MCP) signaling domain protein [K03406]
- BbiDN127_0691: methyl-accepting chemotaxis (MCP) signaling domain protein [K03406]
- BbiDN127_0692: HAMP domain protein [K03406]
- BbiDN127_0569: histidine kinase-, DNA gyrase B-, and HSP90-like ATPase family protein [K03407; EC 2.7.13.3]
- cheA (BbiDN127_0680): chemotaxis histidine kinase [K03407; EC 2.7.13.3]
- BbiDN127_0311: cheW-like domain protein [K03408]
- BbiDN127_0567: cheW-like domain protein [K03408]
- BbiDN127_0681: cheR methyltransferase, all-alpha domain protein [K03408]
- BbiDN127_0411: cheB methylesterase family protein [K03412; EC 3.1.1.61, 3.5.1.44]
- BbiDN127_0570: cheB methylesterase family protein [K03412; EC 3.1.1.61, 3.5.1.44]
- cheY (BbiDN127_0553): chemotaxis protein CheY-like protein [K03413]
- BbiDN127_0572: response regulator [K03413]
- cheY (BbiDN127_0683): chemotaxis CheY-like protein domain protein [K03413]
- csrA (BbiDN127_0181): carbon storage regulator [K03563]
- BbiDN127_0103: protease Do family protein [K04771; EC 3.4.21.107]
- BbiDN127_0585: D-alanyl-D-alanine carboxypeptidase family protein [K07260; EC 3.4.17.14]
